Pathway: Two-component system - Aliivibrio salmonicida
KEGG pathway vsa02020
Organism: Aliivibrio salmonicida (Prokaryotes > Bacteria > other Gammaproteobacteria > Aliivibrio)
Genes are placed on KEGG's reference pathway by orthology. The organism may not use every step.
Class: Environmental Information Processing > Signal transduction

Interactions and regulation (reference wiring, genes placed by orthology):
Orthophosphate is linked to phoR (relation type not given).
phoR activates phoB by phosphorylation.
Nitrate/Nitrite is linked to narQ (relation type not given).
narQ activates narP by phosphorylation.
Potassium cation is linked to envZ (relation type not given).
envZ activates ompR by phosphorylation.
cpxA activates cpxR by phosphorylation.
cpxR induces expression of VSAL_I2667 [degP].
csrA induces expression of varS.
varS activates varA by phosphorylation.
Copper is linked to VSAL_II0198 [cusS] (relation type not given).
Trimethylamine N-oxide is linked to VSAL_I2131 [torS] (relation type not given).
VSAL_I2131 [torS] activates torR by phosphorylation.
torR induces expression of VSAL_II0773 [torC], torA and torD.
Ubiquinone/Menaquinone/2-Demethylmenaquinone inhibits arcB.
arcB activates arcA by phosphorylation.
glnD activates glnB.
rpoN induces expression of pilA.
The complex of cheA + VSAL_I0799 [mcp]/VSAL_I2193 [mcp]/VSAL_II0756 [mcp] activates cheY and cheB by phosphorylation.
cheB inhibits VSAL_I0799 [mcp]/VSAL_I2193 [mcp]/VSAL_II0756 [mcp] by demethylation.
cheR activates VSAL_I0799 [mcp]/VSAL_I2193 [mcp]/VSAL_II0756 [mcp] by methylation.
luxQ activates luxU by phosphorylation.
luxU activates luxO by phosphorylation.
luxO induces expression of qrr.
qrr inhibits litR.
litR induces expression of luxC, luxD, VSAL_II0960 [luxE], luxA and luxB.
N-(3-(S)-Hydroxybutyryl)homoserine lactone is linked to ainR (relation type not given).
ainR activates luxU by phosphorylation.
flaK induces expression of flaL.
flaL activates flaM by phosphorylation.
rpoN induces expression of flaL.
flgM inhibits fliA.

Genes:
sfcA (VSAL_I1274): NAD-dependent malic enzyme [K00027; EC 1.1.1.38]
VSAL_I2788: fumarate reductase complex, flavoprotein subunit [K00244; EC 1.3.5.1]
frdB (VSAL_I2789): fumarate reductase complex, iron-sulfur protein [K00245; EC 1.3.5.1]
frdC (VSAL_I2790): fumarate reductase complex, membrane anchor subunit C [K00246]
frdD (VSAL_I2791): fumarate reductase complex, membrane anchor subunit D [K00247]
ctaD (VSAL_I1563): cytochrome c oxidase subunit 1 [K00404; EC 7.1.1.9]
fixO (VSAL_I1564): cytochrome c oxidase cbb3-type subunit II [K00405]
VSAL_I2662: ubiquinol-cytochrome c reductase iron-sulfur subunit (rieske iron-sulfur protein) [K00411; EC 7.1.1.8]
petB (VSAL_I2661): ubiquinol-cytochrome c reductase cytochrome b subunit [K00412]
VSAL_I2660: ubiquinol--cytochrome c reductase, cytochrome C1 [K00413]
VSAL_I1892: putative membrane protein [K00424; EC 7.1.1.7]
cydA (VSAL_I1890): cytochrome d ubiquinol oxidase subunit I [K00425; EC 7.1.1.7]
cydB (VSAL_I1891): cytochrome d ubiquinol oxidase subunit II [K00426; EC 7.1.1.7]
luxA (VSAL_II0962): alkanal monooxygenase alpha chain LuxA (bacterial luciferas alpha chain) [K00494; EC 1.14.14.3]
cheR (VSAL_I2339): chemotaxis protein methyltransferase CheR [K00575; EC 2.1.1.80]
glnD (VSAL_I2429): [protein-PII] uridylyltransferase [K00990; EC 2.7.7.59]
glsA (VSAL_I0536): thermolabile glutaminase [K01425; EC 3.5.1.2]
VSAL_I0253: UDP-N-acetylglucosamine 2-epimerase [K01791; EC 5.1.3.14]
glnA (VSAL_I2940): glutamine synthetase [K01915; EC 6.3.1.2]
rcpC (VSAL_II0368): pilus assembly protein CpaB [K02279]
VSAL_II0369: type II/III secretion system protein [K02280]
tadA (VSAL_II0372): type II/IV secretion system protein, ATP binding domain [K02283; EC 7.4.2.8]
dnaA (VSAL_I0009): chromosomal replication initiator protein [K02313]
flgM (VSAL_I2342): negative regulator of flagellin synthesis FlgM [K02398]
fliA (VSAL_I2290): RNA polymerase sigma factor FliA [K02405]
flaE (VSAL_I2317): flagellin [K02406]
flaD (VSAL_I2318): flagellin [K02406]
flaC (VSAL_I2319): flagellin [K02406]
flaB (VSAL_I2325): flagellin [K02406]
flaA (VSAL_I2327): flagellin [K02406]
flaF (VSAL_I2517): flagellin [K02406]
motA (VSAL_I0936): chemotaxis protein MotA [K02556]
pilA (VSAL_I2629): type IV pilus assembly protein PilA [K02650]
VSAL_II0366: fimbrial protein, Flp/Fap pilin component [K02651]
rpoN (VSAL_I0498): RNA polymerase sigma-54 factor [K03092]
luxC (VSAL_II0964): acyl-CoA reductase LuxC [K03400; EC 1.2.1.50]
VSAL_I0799: methyl-accepting chemotaxis protein [K03406]
VSAL_I2193: methyl-accepting chemotaxis protein [K03406]
VSAL_II0756: methyl-accepting chemotaxis protein [K03406]
cheA (VSAL_I2287): chemotaxis protein CheA [K03407; EC 2.7.13.3]
cheB (VSAL_I2286): chemotaxis response regulator protein-glutamate methylesterase [K03412; EC 3.1.1.61, 3.5.1.44]
cheY (VSAL_I2289): two-component system, chemotaxis family, chemotaxis protein CheY [K03413]
VSAL_II0773: cytochrome c-type protein [K03532]
torD (VSAL_I1984): TorA specific chaperone [K03533]
csrA (VSAL_I0637): carbon storage regulator [K03563]
glnB (VSAL_I2408): nitrogen regulatory protein P-II 1 [K04751]
VSAL_I2667: exported serine protease [K04771; EC 3.4.21.107]
VSAL_II0960: long-chain-fatty-acid ligase LuxE [K06046; EC 6.2.1.19]
phoR (VSAL_I2456): histidine kinase PhoR (phosphate regulon sensor protein) [K07636; EC 2.7.13.3]
envZ (VSAL_I0203): sensor outer membrane protein EnvZ [K07638; EC 2.7.13.3]
cpxA (VSAL_I2798): sensor protein CpxA [K07640; EC 2.7.13.3]
VSAL_II0198: two-component system sensor protein, histidine kinase [K07644; EC 2.7.13.3]
VSAL_I2131: response regulator, histidine kinase [K07647; EC 2.7.13.3]
arcB (VSAL_I2560): response regulator, aerobic respiration control sensor protein ArcB [K07648; EC 2.7.13.3]
phoB (VSAL_I2457): two-component system, OmpR family, phosphate regulon response regulator PhoB [K07657]
ompR (VSAL_I0204): two-component system, OmpR family, phosphate regulon response regulator OmpR [K07659]
cpxR (VSAL_I2797): two-component system, OmpR family, response regulator CpxR [K07662]
narQ (VSAL_I2369): nitrate/nitrite sensor protein NarQ [K07674; EC 2.7.13.3]
varS (VSAL_I2520): response regulator, histidine kinase VarS [K07678; EC 2.7.13.3]
narP (VSAL_I2370): two-component system, NarL family, nitrate/nitrite response regulator NarP [K07685]
varA (VSAL_I2141): two-component system, NarL family, invasion response regulator UvrY [K07689]
torR (VSAL_I1985): two-component system, OmpR family, torCAD operon response regulator TorR [K07772]
arcA (VSAL_I2558): two-component system, OmpR family, aerobic respiration control protein ArcA [K07773]
cusA (VSAL_II0714): copper/silver efflux system protein [K07787]
dcuB (VSAL_I1227): anaerobic C4-dicarboxylate transporter DcuB [K07792]
dcuB (VSAL_I2500): anaerobic C4-dicarboxylate transporter DcuB [K07792]
VSAL_II0716: putative exported protein [K07796]
torA (VSAL_II0772): trimethylamine-N-oxide reductase precursor [K07811; EC 1.7.2.3]
luxQ (VSAL_I0930): autoinducer 2 sensor kinase/phosphatase LuxQ [K10909; EC 2.7.13.3, 3.1.3.-]
luxU (VSAL_I1875): phosphorelay protein LuxU [K10911]
luxO (VSAL_I1874): two component signal response regulator LuxO [K10912]
luxO (VSAL_II0306): two-component response regulator,transcriptional regulatory protein LuxO [K10912]
litR (VSAL_I2619): HTH-type luminescence regulator LitR [K10913]
crp (VSAL_I2737): cyclic AMP receptor protein [K10914]
flaK (VSAL_I2312): sigma-54 dependent transcriptional regulator, flagellar regulatory protein [K10941]
flaL (VSAL_I2311): histidine kinase [K10942; EC 2.7.13.3]
flaM (VSAL_I2310): two-component system, response regulator FlrC [K10943]
tolC (VSAL_I2675): outer membrane protein TolC precursor [K12340]
tadB (VSAL_II0373): tight adherence protein B [K12510]
tadC (VSAL_II0374): tight adherence protein C [K12511]
ainR (VSAL_I1157): autoinducer regulatory protein AinR [K15850; EC 2.7.13.3, 3.1.3.-]
qrr (VSAL_I3165s): small RNA Qrr [K15851]
luxD (VSAL_II0963): acyl transferase LuxD [K15853; EC 2.3.1.-]
luxB (VSAL_II0961): alkanal monooxygenase beta chain LuxB (bacterial luciferase beta chain) [K15854; EC 1.14.14.3]
VSAL_II0053: membrane associated response regulator,histidine kinase [K19691; EC 2.7.13.3]
VSAL_II0057: putative membrane associated response regulator [K19691; EC 2.7.13.3]
VSAL_I1560: response regulator, histidine kinase [K20974; EC 2.7.13.3]
VSAL_II1012: response regulator, histidine kinase [K20974; EC 2.7.13.3]
